Carbohydrate-active enzymes of one genome, by CAZy family (locus or protein name [GenBank protein]).
Glycoside Hydrolases (GH) in 36 proteins; GlycosylTransferases (GT) in 27 proteins; Carbohydrate Esterases (CE) in 12 proteins; Carbohydrate-Binding Modules (CBM) in 4 proteins

GH1 (7): JMW46_06990 [QQY77424.1]; JMW46_11815 [QQY74848.1]; JMW46_06705 (AscB) [QQY77369.1]; JMW46_06850 [QQY77397.1]; JMW46_13845 [QQY75228.1]; JMW46_06700 [QQY77368.1]; JMW46_06930 (AscB) [QQY77413.1]
GH4 (4): JMW46_04030 [QQY76865.1]; JMW46_14100 [QQY75273.1]; JMW46_05970 [QQY77227.1]; JMW46_06560 [QQY77342.1]
GH5 (2): JMW46_10075 [QQY74564.1]; JMW46_04230 [QQY76902.1]
GH13 (3): JMW46_05990 (TreC) [QQY77231.1]; JMW46_06680 [QQY77364.1]; JMW46_14210 [QQY75295.1]
GH18 (1): JMW46_16550 [QQY75743.1]
GH23 (2): JMW46_11315 [QQY74758.1]; JMW46_15000 [QQY75444.1]
GH31 (1): JMW46_06615 [QQY77353.1]
GH38 (2): JMW46_06330 [QQY77298.1]; JMW46_04335 (MngB) [QQY76921.1]
GH43+CBM91 (1): JMW46_10080 [QQY74565.1]
GH63 (1): JMW46_06000 [QQY77233.1]
GH65 (1): JMW46_02435 [QQY76559.1]
GH73 (3): JMW46_15895 (AcD) [QQY75619.1]; JMW46_02430 [QQY76558.1]; JMW46_14590 [QQY75368.1]
GH78 (1): JMW46_01015 [QQY76285.1]
GH113 (1): JMW46_14580 [QQY75366.1]
GH170 (2): JMW46_06500 [QQY77330.1]; JMW46_09415 [QQY74496.1]
GH190 (1): JMW46_12570 (SleC) [QQY74987.1]
GHnc (1): JMW46_02470 [QQY76565.1]
GT1 (1): JMW46_06890 [QQY77405.1]
GT2 (10): JMW46_11385 [QQY74772.1]; JMW46_05430 [QQY77125.1]; JMW46_05445 [QQY77128.1]; JMW46_05435 [QQY77126.1]; JMW46_04225 [QQY76901.1]; JMW46_08015 [QQY77618.1]; JMW46_15440 [QQY75529.1]; JMW46_14570 [QQY75364.1]; JMW46_05425 [QQY77124.1]; JMW46_11390 [QQY74773.1]
GT4 (2): JMW46_13990 [QQY75254.1]; JMW46_05415 [QQY77123.1]
GT5 (1): JMW46_14200 (GlgA) [QQY75293.1]
GT28 (4): JMW46_16090 [QQY77863.1]; JMW46_09780 [QQY74551.1]; JMW46_05175 [QQY77077.1]; JMW46_04745 (MurG) [QQY77001.1]
GT32 (1): JMW46_05455 [QQY77130.1]
GT35 (1): JMW46_14205 [QQY75294.1]
GT44 (2): JMW46_13075 (TcdA) [QQY75080.1]; JMW46_13055 (TcdB) [QQY75079.1]
GT51 (2): JMW46_03420 [QQY76747.1]; JMW46_13690 [QQY75197.1]
GT119 (2): JMW46_04750 (SpovE) [QQY77002.1]; JMW46_15110 (RodA) [QQY75464.1]
GT125 (1): JMW46_05450 [QQY77129.1]
CE4 (10): JMW46_07610 [QQY77539.1]; JMW46_17205 [QQY75867.1]; JMW46_15965 [QQY75633.1]; JMW46_05170 [QQY77076.1]; JMW46_16535 (PdaA) [QQY75740.1]; JMW46_16605 [QQY75753.1]; JMW46_04485 [QQY76951.1]; JMW46_07565 [QQY77530.1]; JMW46_05145 [QQY77071.1]; JMW46_17030 [QQY75833.1]
CE9 (2): JMW46_14465 (NagA) [QQY75344.1]; JMW46_08445 (NagA) [QQY77696.1]
CBM34+GH13 (1): JMW46_02455 [QQY76562.1]
CBM48+GH13 (1): JMW46_04120 [QQY76883.1]
CBM50 (1): JMW46_08995 [QQY74412.1]

This is Clostridioides difficile 2016.